One subsystem of 2725493.3 (emmamglass/ProbioticsAndWomensHealth), a genome-scale metabolic model of Brevundimonas huaxiensis: 6 reactions and 6 genes.
The model file names no subsystems; reactions are grouped by the subsystem or pathway that their identifiers have in BiGG, VMH, KEGG or MetaCyc, so a group may be only a fragment of its pathway.
The model names genes by KEGG entries, such as cmp:Cha6605_1542. These are probably homologs, not this organism's own genes.

1. thiosulfate:6-decylubiquinone oxidoreductase, EC 1.8.5.2
   Decylubiquinone + 2 H2S2O3 ⇌ Decylubiquinol + Tetrathionate  (cytosol)
   Genes: cmp:Cha6605_1542

2. thiosulfate:cyanide sulfurtranserase, EC 2.8.1.1
   HCN + H2S2O3 ⇌ Thiocyanate + H+ + Sulfite  (cytosol)
   Genes: brg:A4249_05605

3. alkanesulfonate, reduced-FMN:oxygen oxidoreductase, EC 1.14.14.5
   Alkanesulfonate + FMNH2 + O2 ⇌ H2O + FMN + Sulfite + RCHO  (cytosol)
   Genes: ava:Ava_2443 or arh:AHiyo8_35660

4. Phosphoadenylyl-Sulfate Reductase (Thioredoxin), EC 1.8.4.8
   3-phosphoadenylylsulfate + trdrd ⇌ Adenosine 3-5-bisphosphate + H+ + Sulfite + trdox  (cytosol)
   Genes: brg:A4249_09665

5. 3'-Phospho-5'-Adenylyl Sulfate 3'-Phosphohydrolase, EC 3.1.3.7
   H2O + 3-phosphoadenylylsulfate → Phosphate + APS  (cytosol)
   Genes: brg:A4249_15265

6. L-Homocysteine Hydrogen-Sulfide-Lyase (Deaminating; 2-Oxobutanoate-Forming), EC 4.4.1.2
   H2O + Homocysteine → NH3 + H+ + 2-Oxobutyrate + H2S  (cytosol)

Subsystem: Sulfur metabolism